# Efna5
Organism: Mus musculus (translated from human by orthology)
Modification: phosphorylation
Evidence: text mining, prediction, high-throughput screens or automatic expansion of pathway diagrams; not curated as such by hand; the effect may be indirect
Protein name: Ephrin-A5

Proteins and sites reported downstream:
Epha2: Tyr595 [REACH, Sparser; PMID 22570727]